AMP biosynthesis via salvage pathway in Eudromia elegans

Class: Purine metabolism. Proteins placed by automatic annotation (unreviewed entries).

Sub-pathway: AMP from adenine
Step 1 of 1: adenine phosphoribosyltransferase (EC 2.4.2.7). Genes: Aprt (EUDELE_R08995, A0A7K7V321)
  AMP + diphosphate = 5-phospho-alpha-D-ribose 1-diphosphate + adenine [RHEA:16609]

Sub-pathway: AMP from adenosine
Step 1 of 1: adenosine kinase (EC 2.7.1.20). Genes: Adk (EUDELE_R02337, A0A7K7VH12)
  adenosine + ATP = AMP + ADP + H(+) [RHEA:20824]
